A KEGG organism pathway
Organism: Klebsiella grimontii (Prokaryotes > Bacteria > Enterobacteria > Klebsiella)
Genes are placed on KEGG's reference pathway by orthology. The organism may not use every step.

## Genes
- wecA (JJJ10_26750): UDP-N-acetylglucosamine--undecaprenyl-phosphate N-acetylglucosaminephosphotransferase [K02851; EC 2.7.8.33, 2.7.8.35]

The pathway described above: O-Antigen repeat unit biosynthesis - Klebsiella grimontii
KEGG pathway kgr00542
Class: Metabolism > Glycan biosynthesis and metabolism
